L-methionine biosynthesis via salvage pathway in Antrihabitans cavernicola

Class: Amino-acid biosynthesis. Proteins placed by automatic annotation (unreviewed entries).

Sub-pathway: S-methyl-5-thio-alpha-D-ribose 1-phosphate from S-methyl-5'-thioadenosine (phosphorylase route)
Step 1 of 1: S-methyl-5'-thioadenosine phosphorylase (EC 2.4.2.28). Genes: mtnP (FOY51_18365, A0A5A7S6K8)
  S-methyl-5'-thioadenosine + phosphate = 5-(methylsulfanyl)-alpha-D-ribose 1-phosphate + adenine [RHEA:11852]
